Coenzyme F420 biosynthesis in Micromonospora lupini str. Lupac 08

Class: Cofactor biosynthesis. Proteins placed by automatic annotation (unreviewed entries).

Member: phosphoenolpyruvate guanylyltransferase (EC 2.7.7.105). Genes: cofC (MILUP08_41419, I0KY58)
  phosphoenolpyruvate + GTP + H(+) = enolpyruvoyl-2-diphospho-5'-guanosine + diphosphate [RHEA:30519]
